L-glutamate degradation via mesaconate pathway in Penicillium flavigenum

Class: Amino-acid degradation. Proteins placed by automatic annotation (unreviewed entries).

Sub-pathway: acetate and pyruvate from L-glutamate
Step 2 of 4: methylaspartate ammonia-lyase (EC 4.3.1.2). Genes: PENFLA_c052G08831 (A0A1V6SGR1)
  (2S,3S)-3-methyl-L-aspartate = mesaconate + NH4(+) [RHEA:12829]
